Organism: Homo sapiens
Evidence: text mining, prediction, high-throughput screens or automatic expansion of pathway diagrams; not curated as such by hand

Text-mined or predicted regulation:
1. Transcription factors without a cited paper, each regulates transcription of [this gene product]: CTCF, EGR1, FOXA1, GATA2, GATA3, MITF, PRDM14, SOX2, STAT1, TAL1 [PAZAR, DoRothEA confidence D]; FOXP2, PCGF2 [ReMap, DoRothEA confidence D]

Target: ALX1
Identifier: Q15699
Protein name: ALX homeobox protein 1